CoA synthesis in Pseudomonas fluorescens Pf 5
Subsystem of AGORA2 Pseudomonas fluorescens Pf 5, a genome-scale metabolic model of Pseudomonas fluorescens Pf 5, version 2.01. It holds 12 reactions and 13 genes.
Reactions are grouped by the subsystem they have in other AGORA2 strains.

1. 3-methyl-2-oxobutanoate hydroxymethyltransferase, EC 2.1.2.11
   3-methyl-2-oxobutanoate + H2O + 5,10-Methylenetetrahydrofolate -> 2-Dehydropantoate + 5,6,7,8-Tetrahydrofolate  (cytoplasm)
   Genes: 220664.5.5342.peg or 220664.5.5389.peg

2. 2-dehydropantoate 2-reductase, EC 1.1.1.169
   2-Dehydropantoate + H+ + NADPH -> NADP+ + (R)-Pantoate  (cytoplasm)
   Genes: 220664.5.3550.peg or 220664.5.4373.peg or 220664.5.4887.peg

3. pantothenate synthase, EC 6.3.2.1
   beta-alanine + ATP + (R)-Pantoate -> AMP + H+ + (R)-Pantothenate + Diphosphate  (cytoplasm)
   Genes: 220664.5.5390.peg

4. Pantothenate Kinase, EC 2.7.1.33
   ATP + (R)-Pantothenate -> D-4-Phosphopantothenate + ADP + H+  (cytoplasm)
   Genes: 220664.5.6048_7.peg

5. Phosphopantothenate-Cysteine Ligase, EC 6.3.2.-, 6.3.2.5
   D-4-Phosphopantothenate + ATP + L-cysteine -> N-((R)-4-Phosphopantothenoyl)-L-cysteine + AMP + H+ + Diphosphate  (cytoplasm)
   Genes: PFL_RS30680

6. Phosphopantothenoylcysteine Decarboxylase, EC 4.1.1.36
   N-((R)-4-Phosphopantothenoyl)-L-cysteine + H+ -> CO2 + Pantetheine 4-phosphate  (cytoplasm)
   Genes: 220664.5.6179.peg

7. Phosphopantetheine Adenylyltransferase (Ec 2.7.7.3)
   ATP + H+ + Pantetheine 4-phosphate -> Dephospho-CoA + Diphosphate  (cytoplasm)
   Genes: 220664.5.5982_15.peg

8. Dephospho Coenzyme A Kinase, EC 2.7.1.24
   ATP + Dephospho-CoA -> ADP + CoA + H+  (cytoplasm)
   Genes: 220664.5.5402_12.peg

9. ATP:Pantothenate 4-Phosphotransferase, EC 2.7.1.33
   ATP + pantetheine <-> ADP + H+ + Pantetheine 4-phosphate  (cytoplasm)
   Genes: 220664.5.6048_7.peg

10. (R)-4-Phosphopantothenate:L-Cysteine Ligase Ec:6.3.2.5
   D-4-Phosphopantothenate + CTP + L-cysteine -> N-((R)-4-Phosphopantothenoyl)-L-cysteine + CMP + H+ + Diphosphate  (cytoplasm)
   Genes: 220664.5.6179.peg

11. acyl-carrier protein synthase, EC 2.7.8.7
   apoprotein + CoA -> acyl carrier protein + H+ + adenosine 3,5-bismonophosphate(4-)  (cytoplasm)
   Genes: PFL_RS22695

12. [acyl-carrier-protein] phosphodiesterase, EC 3.1.4.14
   acyl carrier protein + H2O -> apoprotein + H+ + Pantetheine 4-phosphate  (cytoplasm)
   Genes: PFL_RS06770